Organism: Digitaria exilis
Source: MapMan bin assignment (PLAZA 5.0)

Genes assigned to this bin (2):
- Dexi2A01G0030840
- Dexi2B01G0029640

MapMan bin: Multi-process regulation > circadian clock system > circadian clock regulator (TIC)
Identifier: 27.1.7
Parent bin: Multi-process regulation > circadian clock system
